# Streptomycin biosynthesis - Pseudomonas kermanshahensis
KEGG pathway pkm00521
Organism: Pseudomonas kermanshahensis (Prokaryotes > Bacteria > other Gammaproteobacteria > Pseudomonas)
Derived from the reference map by orthology, which does not show that the pathway is active here.
Only part of this genome's gene assignments is listed here.
Class: Metabolism > Biosynthesis of other secondary metabolites

## dTDP-L-Rha biosynthesis, Glc-1P => dTDP-L-Rha (module M00793, complete in this genome)
1. D-Glucose 1-phosphate => dTDP-glucose. dTTP + D-Glucose 1-phosphate <=> Diphosphate + dTDP-glucose (R02328, EC 2.7.7.24). Catalysed by glucose-1-phosphate thymidylyltransferase: rfbA (PZ739_01310).
2. dTDP-glucose => dTDP-4-oxo-6-deoxy-D-glucose. dTDP-glucose <=> dTDP-4-oxo-6-deoxy-D-glucose + H2O (R06513, EC 4.2.1.46). Catalysed by dTDP-glucose 4,6-dehydratase: rfbB (PZ739_01315).
3. dTDP-4-oxo-6-deoxy-D-glucose <=> dTDP-4-dehydro-beta-L-rhamnose (R06514, EC 5.1.3.13). Catalysed by dTDP-4-dehydrorhamnose 3,5-epimerase: rfbC (PZ739_01305).
4. dTDP-4-dehydro-beta-L-rhamnose => dTDP-L-rhamnose. dTDP-L-rhamnose + NADP+ <=> dTDP-4-dehydro-beta-L-rhamnose + NADPH + H+ (R02777, EC 1.1.1.133). Catalysed by dTDP-4-dehydrorhamnose reductase: PZ739_02620, PZ739_06795.

## Further reactions
  D-Glucose 1-phosphate <=> D-Glucose 6-phosphate (R08639, EC 5.4.2.2). Catalysed by phosphoglucomutase: pgm (PZ739_15830).
  1D-myo-Inositol 3-phosphate => myo-Inositol. 1D-myo-Inositol 3-phosphate + H2O <=> myo-Inositol + Orthophosphate (R01187, EC 3.1.3.25). Catalysed by myo-inositol-1(or 4)-monophosphatase: suhB (PZ739_04315).
  D-Glucose => D-Glucose 6-phosphate. ATP + D-Glucose <=> ADP + D-Glucose 6-phosphate (R00299, EC 2.7.1.2). Catalysed by glucokinase: PZ739_05000.

## Modules complete in this genome
  dTDP-L-Rha biosynthesis, Glc-1P => dTDP-L-Rha (M00793)
